Organism: Acidihalobacter aeolianus. Proteins placed by automatic annotation (unreviewed entries).

Sub-pathway: isopentenyl diphosphate from 1-deoxy-D-xylulose 5-phosphate
Step 1 of 6: 1-deoxy-D-xylulose-5-phosphate reductoisomerase (EC 1.1.1.267). Genes: dxr (BJI67_06320, A0A1D8K712)
  2-C-methyl-D-erythritol 4-phosphate + NADP(+) = 1-deoxy-D-xylulose 5-phosphate + NADPH + H(+) [RHEA:13717]
Step 2 of 6: 2-C-methyl-D-erythritol 4-phosphate cytidylyltransferase (EC 2.7.7.60). Genes: ispD (BJI67_07290, A0A1D8K7F0)
  2-C-methyl-D-erythritol 4-phosphate + CTP + H(+) = 4-CDP-2-C-methyl-D-erythritol + diphosphate [RHEA:13429]
Step 3 of 6: 4-(cytidine 5'-diphospho)-2-C-methyl-D-erythritol kinase (EC 2.7.1.148). Genes: ispE (BJI67_13915, A0A1D8KAL6)
  4-CDP-2-C-methyl-D-erythritol + ATP = 4-CDP-2-C-methyl-D-erythritol 2-phosphate + ADP + H(+) [RHEA:18437]
Step 4 of 6: 2-C-methyl-D-erythritol 2,4-cyclodiphosphate synthase (EC 4.6.1.12). Genes: ispF (BJI67_04740, A0A1D8KBT6)
  4-CDP-2-C-methyl-D-erythritol 2-phosphate = 2-C-methyl-D-erythritol 2,4-cyclic diphosphate + CMP [RHEA:23864]
Step 5 of 6: (E)-4-hydroxy-3-methylbut-2-enyl-diphosphate synthase (flavodoxin) (EC 1.17.7.3). Genes: ispG (BJI67_08555, A0A1D8K841)
  (2E)-4-hydroxy-3-methylbut-2-enyl diphosphate + oxidized [flavodoxin] + H2O + 2 H(+) = 2-C-methyl-D-erythritol 2,4-cyclic diphosphate + reduced [flavodoxin] [RHEA:43604]
Step 6 of 6: 4-hydroxy-3-methylbut-2-enyl diphosphate reductase (EC 1.17.7.4). Genes: ispH (BJI67_15450, A0A1D8KBE2)
  dimethylallyl diphosphate + 2 oxidized [2Fe-2S]-[ferredoxin] + H2O = (2E)-4-hydroxy-3-methylbut-2-enyl diphosphate + 2 reduced [2Fe-2S]-[ferredoxin] + 2 H(+) [RHEA:24825]
  isopentenyl diphosphate + 2 oxidized [2Fe-2S]-[ferredoxin] + H2O = (2E)-4-hydroxy-3-methylbut-2-enyl diphosphate + 2 reduced [2Fe-2S]-[ferredoxin] + 2 H(+) [RHEA:24488]

Pathway: isopentenyl diphosphate biosynthesis via DXP pathway (isoprenoid biosynthesis) in Acidihalobacter aeolianus.
